MapMan bin: Protein translocation > nucleus > nucleocytoplasmic transport > nuclear pore complex (NPC) > linker subcomplex > scaffold nucleoporin (NUP93)
Species: Allium sativum
Database: MapMan bin assignment (PLAZA 5.0)
Identifier: 23.5.1.1.3.1
Parent bin: Protein translocation > nucleus > nucleocytoplasmic transport > nuclear pore complex (NPC) > linker subcomplex

Genes assigned to this bin (5):
- Asa7G05469
- Asa0G04608
- Asa0G04609
- Asa7G05468
- Asa7G05470
